Organism: Proteiniphilum saccharofermentans. Proteins placed by automatic annotation (unreviewed entries).

Sub-pathway: (S)-tetrahydrodipicolinate from L-aspartate
Step 1 of 4: aspartate kinase (EC 2.7.2.4); homoserine dehydrogenase (EC 1.1.1.3). Genes: thrA (PSM36_0078, A0A1R3T5T1)
  L-aspartate + ATP = 4-phospho-L-aspartate + ADP [RHEA:23776]
  L-homoserine + NAD(+) = L-aspartate 4-semialdehyde + NADH + H(+) [RHEA:15757]
  L-homoserine + NADP(+) = L-aspartate 4-semialdehyde + NADPH + H(+) [RHEA:15761]
Step 2 of 4: aspartate-semialdehyde dehydrogenase (EC 1.2.1.11). Genes: asd (PSM36_0289, A0A1R3T6C4)
  L-aspartate 4-semialdehyde + phosphate + NADP(+) = 4-phospho-L-aspartate + NADPH + H(+) [RHEA:24284]
Step 3 of 4: 4-hydroxy-tetrahydrodipicolinate synthase (EC 4.3.3.7). Genes: dapA (PSM36_3016, A0A1R3TCT7)
  L-aspartate 4-semialdehyde + pyruvate = (2S,4S)-4-hydroxy-2,3,4,5-tetrahydrodipicolinate + H2O + H(+) [RHEA:34171]

Sub-pathway: DL-2,6-diaminopimelate from (S)-tetrahydrodipicolinate
Step 1 of 1: diaminopimelate dehydrogenase (EC 1.4.1.16). Genes: ddh (PSM36_2295, A0A1R3T1V4)
  meso-2,6-diaminopimelate + NADP(+) + H2O = (S)-2-amino-6-oxoheptanedioate + NH4(+) + NADPH + H(+) [RHEA:13561]

Sub-pathway: LL-2,6-diaminopimelate from (S)-tetrahydrodipicolinate (aminotransferase route)
Step 1 of 1: LL-diaminopimelate aminotransferase (EC 2.6.1.83). Genes: dapL (PSM36_3473, A0A1R3T1H5)
  (2S,6S)-2,6-diaminopimelate + 2-oxoglutarate = (S)-2,3,4,5-tetrahydrodipicolinate + L-glutamate + H2O + H(+) [RHEA:23988]

Sub-pathway: DL-2,6-diaminopimelate from LL-2,6-diaminopimelate
Step 1 of 1: diaminopimelate epimerase (EC 5.1.1.7). Genes: dapF (PSM36_3474, A0A1R3TCB4)
  (2S,6S)-2,6-diaminopimelate = meso-2,6-diaminopimelate [RHEA:15393]

Sub-pathway: L-lysine from DL-2,6-diaminopimelate
Step 1 of 1: diaminopimelate decarboxylase (EC 4.1.1.20). Genes: lysA (PSM36_0607, A0A1R3T4H3)
  meso-2,6-diaminopimelate + H(+) = L-lysine + CO2 [RHEA:15101]

Pathway: L-lysine biosynthesis via DAP pathway (amino-acid biosynthesis) in Proteiniphilum saccharofermentans.
